Phosphatidylglycerol biosynthesis in Fibroporia radiculosa

Class: Phospholipid metabolism. Proteins placed by automatic annotation (unreviewed entries).

Sub-pathway: phosphatidylglycerol from CDP-diacylglycerol
Step 1 of 2: CDP-diacylglycerol--glycerol-3-phosphate 1-phosphatidyltransferase (EC 2.7.8.5). Genes: FIBRA_01639 (J4GKV3)
  a CDP-1,2-diacyl-sn-glycerol + sn-glycerol 3-phosphate = a 1,2-diacyl-sn-glycero-3-phospho-(1'-sn-glycero-3'-phosphate) + CMP + H(+) [RHEA:12593]
